Steroid biosynthesis in Betta splendens

Class: Lipid metabolism. Proteins placed by automatic annotation (unreviewed entries).

Other members. Genes: LOC114841926 (A0A6P7KKH7)
